Pathway: Citrate cycle (TCA cycle) - Acinetobacter variabilis
KEGG pathway avb00020
Organism: Acinetobacter variabilis (Prokaryotes > Bacteria > other Gammaproteobacteria > Acinetobacter)
Genes are placed on KEGG's reference pathway by orthology. The organism may not use every step.
Class: Metabolism > Carbohydrate metabolism

The citrate cycle (TCA cycle, Krebs cycle) is an important aerobic pathway for the final steps of the oxidation of carbohydrates and fatty acids. The cycle starts with acetyl-CoA, the activated form of acetate, derived from glycolysis and pyruvate oxidation for carbohydrates and from beta oxidation of fatty acids. The two-carbon acetyl group in acetyl-CoA is transferred to the four-carbon compound of oxaloacetate to form the six-carbon compound of citrate. In a series of reactions two carbons in citrate are oxidized to CO2 and the reaction pathway supplies NADH for use in the oxidative phosphorylation and other metabolic processes. The pathway also supplies important precursor metabolites including 2-oxoglutarate. At the end of the cycle the remaining four-carbon part is transformed back to oxaloacetate. According to the genome sequence data, many organisms seem to lack genes for the full cycle, but contain genes for specific segments.

Citrate cycle (TCA cycle, Krebs cycle) (module M00009, complete in this genome)
1) Acetyl-CoA + Oxaloacetate <=> Citrate. Citrate + CoA <=> Acetyl-CoA + H2O + Oxaloacetate (R00351, EC 2.3.3.1). Catalysed by citrate synthase: gltA (RYU24_21940).
2) Citrate <=> Isocitrate. Citrate <=> cis-Aconitate + H2O (R01325, EC 4.2.1.3). Catalysed by aconitate hydratase 2 / 2-methylisocitrate dehydratase: acnB (RYU24_14060). Then: Isocitrate <=> cis-Aconitate + H2O (R01900, EC 4.2.1.3). Catalysed by aconitate hydratase 2 / 2-methylisocitrate dehydratase: acnB. Alternatively: Citrate <=> Isocitrate (R01324, EC 4.2.1.3). Catalysed by aconitate hydratase 2 / 2-methylisocitrate dehydratase: acnB.
3) Isocitrate => 2-Oxoglutarate. Isocitrate + NADP+ <=> Oxalosuccinate + NADPH + H+ (R01899, EC 1.1.1.42). Catalysed by isocitrate dehydrogenase: icd2 (RYU24_19730). Then: Oxalosuccinate <=> 2-Oxoglutarate + CO2 (R00268, EC 1.1.1.42). Catalysed by isocitrate dehydrogenase: icd2. Alternatively: Isocitrate + NADP+ <=> 2-Oxoglutarate + CO2 + NADPH + H+ (R00267, EC 1.1.1.42). Catalysed by isocitrate dehydrogenase: icd2.
4) 2-Oxoglutarate + Enzyme N6-(lipoyl)lysine => [Dihydrolipoyllysine-residue succinyltransferase] S-succinyldihydrolipoyllysine. 2-Oxoglutarate + Thiamin diphosphate <=> 3-Carboxy-1-hydroxypropyl-ThPP + CO2 (R00621, EC 1.2.4.2). Catalysed by 2-oxoglutarate dehydrogenase E1 component: sucA (RYU24_21890). Then: 3-Carboxy-1-hydroxypropyl-ThPP + Enzyme N6-(lipoyl)lysine <=> [Dihydrolipoyllysine-residue succinyltransferase] S-succinyldihydrolipoyllysine + Thiamin diphosphate (R03316, EC 1.2.4.2). Catalysed by 2-oxoglutarate dehydrogenase E1 component: sucA. Alternatively: 2-Oxoglutarate + Enzyme N6-(lipoyl)lysine <=> [Dihydrolipoyllysine-residue succinyltransferase] S-succinyldihydrolipoyllysine + CO2 (R01700, EC 1.2.4.2). Catalysed by 2-oxoglutarate dehydrogenase E1 component: sucA.
5) [Dihydrolipoyllysine-residue succinyltransferase] S-succinyldihydrolipoyllysine <=> Succinyl-CoA + Enzyme N6-(dihydrolipoyl)lysine. Succinyl-CoA + Enzyme N6-(dihydrolipoyl)lysine <=> CoA + [Dihydrolipoyllysine-residue succinyltransferase] S-succinyldihydrolipoyllysine (R02570, EC 2.3.1.61). Catalysed by 2-oxoglutarate dehydrogenase E2 component (dihydrolipoamide succinyltransferase): sucB (RYU24_21880).
6) Enzyme N6-(dihydrolipoyl)lysine <=> Enzyme N6-(lipoyl)lysine. Enzyme N6-(dihydrolipoyl)lysine + NAD+ <=> Enzyme N6-(lipoyl)lysine + NADH + H+ (R07618, EC 1.8.1.4). Catalysed by dihydrolipoyl dehydrogenase: pdhD (RYU24_05180), lpdG (RYU24_21870).
7) Succinyl-CoA <=> Succinate. ATP + Succinate + CoA <=> ADP + Orthophosphate + Succinyl-CoA (R00405, EC 6.2.1.5). Catalysed by succinyl-CoA synthetase alpha subunit: RYU24_21850; succinyl-CoA synthetase beta subunit: sucC (RYU24_21860). Alternatively: Succinyl-CoA + Acetate <=> Acetyl-CoA + Succinate (R10343, EC 2.8.3.18). Catalysed by succinyl-CoA:acetate CoA-transferase: cat1 (RYU24_27840).
8) Succinate <=> Fumarate. Quinone + Succinate <=> Hydroquinone + Fumarate (R02164, EC 1.3.5.1). Catalysed by succinate dehydrogenase flavoprotein subunit: sdhA (RYU24_21910); succinate dehydrogenase iron-sulfur subunit: sdhB (RYU24_21900); succinate dehydrogenase cytochrome b subunit: sdhC (RYU24_21930); succinate dehydrogenase membrane anchor subunit: sdhD (RYU24_21920).
9) Fumarate <=> (S)-Malate. (S)-Malate <=> Fumarate + H2O (R01082, EC 4.2.1.2). Catalysed by fumarate hydratase, class I: fumA (RYU24_26210); fumarate hydratase, class II: fumC (RYU24_16870).
10) (S)-Malate <=> Oxaloacetate. (S)-Malate + NAD+ <=> Oxaloacetate + NADH + H+ (R00342, EC 1.1.1.37). Catalysed by malate dehydrogenase: mdh (RYU24_05090).

Pyruvate oxidation, pyruvate => acetyl-CoA (module M00307, complete in this genome)
1) Pyruvate + Thiamin diphosphate => 2-(alpha-Hydroxyethyl)thiamine diphosphate. Pyruvate + Thiamin diphosphate <=> 2-(alpha-Hydroxyethyl)thiamine diphosphate + CO2 (R00014, EC 1.2.4.1). Catalysed by pyruvate dehydrogenase E1 component: aceE (RYU24_29030).
2) 2-(alpha-Hydroxyethyl)thiamine diphosphate + Enzyme N6-(lipoyl)lysine <=> [Dihydrolipoyllysine-residue acetyltransferase] S-acetyldihydrolipoyllysine + Thiamin diphosphate (R03270, EC 1.2.4.1). Catalysed by pyruvate dehydrogenase E1 component: aceE.
3) [Dihydrolipoyllysine-residue acetyltransferase] S-acetyldihydrolipoyllysine <=> Acetyl-CoA + Enzyme N6-(dihydrolipoyl)lysine. Acetyl-CoA + Enzyme N6-(dihydrolipoyl)lysine <=> CoA + [Dihydrolipoyllysine-residue acetyltransferase] S-acetyldihydrolipoyllysine (R02569, EC 2.3.1.12). Catalysed by pyruvate dehydrogenase E2 component (dihydrolipoyllysine-residue acetyltransferase): aceF (RYU24_29020).
  Alternative to steps 1-3: Pyruvate => Acetyl-CoA. Pyruvate + CoA + NAD+ <=> Acetyl-CoA + CO2 + NADH + H+ (R00209, EC 1.2.1.104). Catalysed by pyruvate dehydrogenase E1 component: aceE; dihydrolipoyl dehydrogenase: pdhD, lpdG; pyruvate dehydrogenase E2 component (dihydrolipoyllysine-residue acetyltransferase): aceF.
4) Enzyme N6-(dihydrolipoyl)lysine <=> Enzyme N6-(lipoyl)lysine. Reaction R07618 (pdhD, lpdG), as in step 6 of module M00009.

Further reactions
  Oxaloacetate => Phosphoenolpyruvate. GTP + Oxaloacetate <=> GDP + Phosphoenolpyruvate + CO2 (R00431, EC 4.1.1.32). Catalysed by phosphoenolpyruvate carboxykinase (GTP): pckG (RYU24_21650).
  Oxaloacetate => Phosphoenolpyruvate. ITP + Oxaloacetate <=> IDP + Phosphoenolpyruvate + CO2 (R00726, EC 4.1.1.32). Catalysed by phosphoenolpyruvate carboxykinase (GTP): pckG.

Modules complete in this genome
  Citrate cycle, first carbon oxidation, oxaloacetate => 2-oxoglutarate (M00010)
  Citrate cycle, second carbon oxidation, 2-oxoglutarate => oxaloacetate (M00011)
  Gluconeogenesis, oxaloacetate => fructose-6P (M00003)
  Citrate cycle (TCA cycle, Krebs cycle) (M00009)
  Pyruvate oxidation, pyruvate => acetyl-CoA (M00307)
  Methylcitrate cycle (M00982)
